Chorismate biosynthesis in Sistotremastrum suecicum HHB10207 ss-3

Class: Metabolic intermediate biosynthesis. Proteins placed by automatic annotation (unreviewed entries).

Sub-pathway: chorismate from D-erythrose 4-phosphate and phosphoenolpyruvate
Step 1 of 7: 3-deoxy-7-phosphoheptulonate synthase (EC 2.5.1.54). Genes: SISSUDRAFT_1012895 (A0A166JDM3)
  D-erythrose 4-phosphate + phosphoenolpyruvate + H2O = 7-phospho-2-dehydro-3-deoxy-D-arabino-heptonate + phosphate [RHEA:14717]
Step 6 of 7: 3-phosphoshikimate 1-carboxyvinyltransferase (EC 2.5.1.19); 3-dehydroquinate synthase (EC 4.2.3.4); 3-dehydroquinate dehydratase (EC 4.2.1.10); shikimate dehydrogenase (NADP(+)) (EC 1.1.1.25); shikimate kinase (EC 2.7.1.71). Genes: SISSUDRAFT_1049170 (A0A166C0Q3)
  3-phosphoshikimate + phosphoenolpyruvate = 5-O-(1-carboxyvinyl)-3-phosphoshikimate + phosphate [RHEA:21256]
  7-phospho-2-dehydro-3-deoxy-D-arabino-heptonate = 3-dehydroquinate + phosphate [RHEA:21968]
  3-dehydroquinate = 3-dehydroshikimate + H2O [RHEA:21096]
  shikimate + NADP(+) = 3-dehydroshikimate + NADPH + H(+) [RHEA:17737]
  shikimate + ATP = 3-phosphoshikimate + ADP + H(+) [RHEA:13121]
Step 7 of 7: chorismate synthase (EC 4.2.3.5). Genes: SISSUDRAFT_998667 (A0A166HL93)
  5-O-(1-carboxyvinyl)-3-phosphoshikimate = chorismate + phosphate [RHEA:21020]
